Organism: Cucumis sativus L.
Source: MapMan bin assignment (PLAZA 5.0)

Uridylate kinase (3):
CsaV3_3G010330 CsaV3_3G016250 CsaV3_6G006570

Plastidial UMP kinase (1):
CsaV3_6G041780

MapMan bin: Nucleotide metabolism > pyrimidines > phosphotransfers
Identifier: 6.2.3
Parent bin: Nucleotide metabolism > pyrimidines
Child terms with annotated genes: Nucleotide metabolism > pyrimidines > phosphotransfers > uridylate kinase (3); Nucleotide metabolism > pyrimidines > phosphotransfers > plastidial UMP kinase (PUMPKIN) (1)
